Fatty acid elongation - Cotesia typhae
KEGG pathway ctyp00062
Organism: Cotesia typhae (Eukaryotes > Animals > Insects > Hymenoptera)
Derived from the reference map by orthology, which does not show that the pathway is active here.
Only part of this genome's gene assignments is listed here.
Class: Metabolism > Lipid metabolism

[Fatty acid elongation in mitochondria (module M00085, complete in this genome)]
Step 1: Acyl-CoA + Acetyl-CoA => 3-Oxoacyl-CoA. Acyl-CoA + Acetyl-CoA <=> CoA + 3-Oxoacyl-CoA (R00391, EC 2.3.1.16). Catalysed by acetyl-CoA acyltransferase 2: Yip2 (141527971); acetyl-CoA acyltransferase: Mtpbeta (141536931).
Step 2: 3-Oxoacyl-CoA <=> (3S)-3-Hydroxyacyl-CoA. (3S)-3-Hydroxyacyl-CoA + NAD+ <=> 3-Oxoacyl-CoA + NADH + H+ (R01778, EC 1.1.1.211). Catalysed by enoyl-CoA hydratase / long-chain 3-hydroxyacyl-CoA dehydrogenase: Mtpalpha (141525149).
Step 3: (3S)-3-Hydroxyacyl-CoA <=> trans-2,3-Dehydroacyl-CoA. (3S)-3-Hydroxyacyl-CoA <=> trans-2,3-Dehydroacyl-CoA + H2O (R02685, EC 4.2.1.17). Catalysed by enoyl-CoA hydratase: Echs1 (141526305); enoyl-CoA hydratase / long-chain 3-hydroxyacyl-CoA dehydrogenase: Mtpalpha.
Step 4: trans-2,3-Dehydroacyl-CoA => Acyl-CoA. Acyl-CoA + NADP+ <=> trans-2,3-Dehydroacyl-CoA + NADPH + H+ (R07162, EC 1.3.1.38). Catalysed by mitochondrial enoyl-[acyl-carrier protein] reductase / trans-2-enoyl-CoA reductase: 141532852.
Step 5: From the substrate of step 1: Butanoyl-CoA + Acetyl-CoA => 3-Oxohexanoyl-CoA. Acetyl-CoA + Butanoyl-CoA <=> CoA + 3-Oxohexanoyl-CoA (R01177, EC 2.3.1.16). Catalysed by acetyl-CoA acyltransferase 2: Yip2; acetyl-CoA acyltransferase: Mtpbeta.
Step 6: 3-Oxohexanoyl-CoA <=> (S)-Hydroxyhexanoyl-CoA. (S)-Hydroxyhexanoyl-CoA + NAD+ <=> 3-Oxohexanoyl-CoA + NADH + H+ (R04748, EC 1.1.1.211). Catalysed by enoyl-CoA hydratase / long-chain 3-hydroxyacyl-CoA dehydrogenase: Mtpalpha.
Step 7: (S)-Hydroxyhexanoyl-CoA <=> trans-Hex-2-enoyl-CoA. (S)-Hydroxyhexanoyl-CoA <=> trans-Hex-2-enoyl-CoA + H2O (R04749, EC 4.2.1.17). Catalysed by enoyl-CoA hydratase: Echs1; enoyl-CoA hydratase / long-chain 3-hydroxyacyl-CoA dehydrogenase: Mtpalpha.
Step 8: trans-Hex-2-enoyl-CoA => Hexanoyl-CoA. trans-Hex-2-enoyl-CoA + NADPH + H+ <=> Hexanoyl-CoA + NADP+ (R06985, EC 1.3.1.38). Catalysed by mitochondrial enoyl-[acyl-carrier protein] reductase / trans-2-enoyl-CoA reductase: 141532852.
Step 9: Hexanoyl-CoA + Acetyl-CoA => 3-Oxooctanoyl-CoA. Hexanoyl-CoA + Acetyl-CoA <=> CoA + 3-Oxooctanoyl-CoA (R04747, EC 2.3.1.16). Catalysed by acetyl-CoA acyltransferase 2: Yip2; acetyl-CoA acyltransferase: Mtpbeta.
Step 10: 3-Oxooctanoyl-CoA <=> (S)-3-Hydroxyoctanoyl-CoA. (S)-3-Hydroxyoctanoyl-CoA + NAD+ <=> 3-Oxooctanoyl-CoA + NADH + H+ (R04745, EC 1.1.1.211). Catalysed by enoyl-CoA hydratase / long-chain 3-hydroxyacyl-CoA dehydrogenase: Mtpalpha.
Step 11: (S)-3-Hydroxyoctanoyl-CoA <=> trans-Oct-2-enoyl-CoA. (S)-3-Hydroxyoctanoyl-CoA <=> trans-Oct-2-enoyl-CoA + H2O (R04746, EC 4.2.1.17). Catalysed by enoyl-CoA hydratase: Echs1; enoyl-CoA hydratase / long-chain 3-hydroxyacyl-CoA dehydrogenase: Mtpalpha.
Step 12: trans-Oct-2-enoyl-CoA => Octanoyl-CoA. Octanoyl-CoA + NADP+ <=> trans-Oct-2-enoyl-CoA + NADPH + H+ (R03776, EC 1.3.1.38). Catalysed by mitochondrial enoyl-[acyl-carrier protein] reductase / trans-2-enoyl-CoA reductase: 141532852.
Step 13: Octanoyl-CoA + Acetyl-CoA => 3-Oxodecanoyl-CoA. Octanoyl-CoA + Acetyl-CoA <=> CoA + 3-Oxodecanoyl-CoA (R03778, EC 2.3.1.16). Catalysed by acetyl-CoA acyltransferase 2: Yip2; acetyl-CoA acyltransferase: Mtpbeta.
Step 14: 3-Oxodecanoyl-CoA <=> (S)-Hydroxydecanoyl-CoA. (S)-Hydroxydecanoyl-CoA + NAD+ <=> 3-Oxodecanoyl-CoA + NADH + H+ (R04743, EC 1.1.1.211). Catalysed by enoyl-CoA hydratase / long-chain 3-hydroxyacyl-CoA dehydrogenase: Mtpalpha.
Step 15: (S)-Hydroxydecanoyl-CoA <=> trans-Dec-2-enoyl-CoA. (S)-Hydroxydecanoyl-CoA <=> trans-Dec-2-enoyl-CoA + H2O (R04744, EC 4.2.1.17). Catalysed by enoyl-CoA hydratase: Echs1; enoyl-CoA hydratase / long-chain 3-hydroxyacyl-CoA dehydrogenase: Mtpalpha.
Step 16: trans-Dec-2-enoyl-CoA => Decanoyl-CoA. Decanoyl-CoA + NADP+ <=> trans-Dec-2-enoyl-CoA + NADPH + H+ (R04753, EC 1.3.1.38). Catalysed by mitochondrial enoyl-[acyl-carrier protein] reductase / trans-2-enoyl-CoA reductase: 141532852.
Step 17: Decanoyl-CoA + Acetyl-CoA => 3-Oxododecanoyl-CoA. Decanoyl-CoA + Acetyl-CoA <=> CoA + 3-Oxododecanoyl-CoA (R04742, EC 2.3.1.16). Catalysed by acetyl-CoA acyltransferase 2: Yip2; acetyl-CoA acyltransferase: Mtpbeta.
Step 18: 3-Oxododecanoyl-CoA <=> (S)-3-Hydroxydodecanoyl-CoA. (S)-3-Hydroxydodecanoyl-CoA + NAD+ <=> 3-Oxododecanoyl-CoA + NADH + H+ (R04741, EC 1.1.1.211). Catalysed by enoyl-CoA hydratase / long-chain 3-hydroxyacyl-CoA dehydrogenase: Mtpalpha.
Step 19: (S)-3-Hydroxydodecanoyl-CoA <=> 2-trans-Dodecenoyl-CoA. (S)-3-Hydroxydodecanoyl-CoA <=> 2-trans-Dodecenoyl-CoA + H2O (R04170, EC 4.2.1.17). Catalysed by enoyl-CoA hydratase: Echs1; enoyl-CoA hydratase / long-chain 3-hydroxyacyl-CoA dehydrogenase: Mtpalpha.
Step 20: 2-trans-Dodecenoyl-CoA => Lauroyl-CoA. Lauroyl-CoA + NADP+ <=> 2-trans-Dodecenoyl-CoA + NADPH + H+ (R03856, EC 1.3.1.38). Catalysed by mitochondrial enoyl-[acyl-carrier protein] reductase / trans-2-enoyl-CoA reductase: 141532852.
Step 21: Lauroyl-CoA + Acetyl-CoA => 3-Oxotetradecanoyl-CoA. Lauroyl-CoA + Acetyl-CoA <=> CoA + 3-Oxotetradecanoyl-CoA (R03858, EC 2.3.1.16). Catalysed by acetyl-CoA acyltransferase 2: Yip2; acetyl-CoA acyltransferase: Mtpbeta.
Step 22: 3-Oxotetradecanoyl-CoA <=> (S)-3-Hydroxytetradecanoyl-CoA. (S)-3-Hydroxytetradecanoyl-CoA + NAD+ <=> 3-Oxotetradecanoyl-CoA + NADH (R04739, EC 1.1.1.211). Catalysed by enoyl-CoA hydratase / long-chain 3-hydroxyacyl-CoA dehydrogenase: Mtpalpha.
Step 23: (S)-3-Hydroxytetradecanoyl-CoA <=> trans-Tetradec-2-enoyl-CoA. (S)-3-Hydroxytetradecanoyl-CoA <=> trans-Tetradec-2-enoyl-CoA + H2O (R04740, EC 4.2.1.17). Catalysed by enoyl-CoA hydratase: Echs1; enoyl-CoA hydratase / long-chain 3-hydroxyacyl-CoA dehydrogenase: Mtpalpha.
Step 24: trans-Tetradec-2-enoyl-CoA => Tetradecanoyl-CoA. Tetradecanoyl-CoA + NADP+ <=> trans-Tetradec-2-enoyl-CoA + NADPH + H+ (R03989, EC 1.3.1.38). Catalysed by mitochondrial enoyl-[acyl-carrier protein] reductase / trans-2-enoyl-CoA reductase: 141532852.
Step 25: Tetradecanoyl-CoA + Acetyl-CoA => 3-Oxopalmitoyl-CoA. Tetradecanoyl-CoA + Acetyl-CoA <=> CoA + 3-Oxopalmitoyl-CoA (R03991, EC 2.3.1.16). Catalysed by acetyl-CoA acyltransferase 2: Yip2; acetyl-CoA acyltransferase: Mtpbeta.
Step 26: 3-Oxopalmitoyl-CoA <=> (S)-3-Hydroxyhexadecanoyl-CoA. (S)-3-Hydroxyhexadecanoyl-CoA + NAD+ <=> 3-Oxopalmitoyl-CoA + NADH + H+ (R04737, EC 1.1.1.211). Catalysed by enoyl-CoA hydratase / long-chain 3-hydroxyacyl-CoA dehydrogenase: Mtpalpha.
Step 27: (S)-3-Hydroxyhexadecanoyl-CoA <=> trans-Hexadec-2-enoyl-CoA. (S)-3-Hydroxyhexadecanoyl-CoA <=> trans-Hexadec-2-enoyl-CoA + H2O (R04738, EC 4.2.1.17). Catalysed by enoyl-CoA hydratase: Echs1; enoyl-CoA hydratase / long-chain 3-hydroxyacyl-CoA dehydrogenase: Mtpalpha.
Step 28: trans-Hexadec-2-enoyl-CoA => Palmitoyl-CoA. Palmitoyl-CoA + NADP+ <=> trans-Hexadec-2-enoyl-CoA + NADPH + H+ (R01278, EC 1.3.1.38). Catalysed by mitochondrial enoyl-[acyl-carrier protein] reductase / trans-2-enoyl-CoA reductase: 141532852.

[Further reactions]
  Palmitoyl-CoA => Hexadecanoic acid. Palmitoyl-CoA + H2O <=> CoA + Hexadecanoic acid (R01274, EC 3.1.2.22). Catalysed by palmitoyl-protein thioesterase: Ppt1 (141525026), Ppt2 (141526214).
  Malonyl-CoA + Very-long-chain acyl-CoA => Very-long-chain 3-oxoacyl-CoA. Very-long-chain acyl-CoA + Malonyl-CoA <=> Very-long-chain 3-oxoacyl-CoA + CO2 + CoA (R10825, EC 2.3.1.199). Catalysed by elongation of very long chain fatty acids protein 6: 141531074; elongation of very long chain fatty acids protein 4: 141525568; elongation of very long chain fatty acids protein 7: 141534981, 141534982.
  Very-long-chain 3-oxoacyl-CoA => Very-long-chain (3R)-3-hydroxyacyl-CoA. Very-long-chain (3R)-3-hydroxyacyl-CoA + NADP+ <=> Very-long-chain 3-oxoacyl-CoA + NADPH + H+ (R10826, EC 1.1.1.330). Catalysed by 17beta-estradiol 17-dehydrogenase / very-long-chain 3-oxoacyl-CoA reductase: 141534948.
  Very-long-chain (3R)-3-hydroxyacyl-CoA => Very-long-chain trans-2,3-dehydroacyl-CoA. Very-long-chain (3R)-3-hydroxyacyl-CoA <=> Very-long-chain trans-2,3-dehydroacyl-CoA + H2O (R10827, EC 4.2.1.134). Catalysed by very-long-chain (3R)-3-hydroxyacyl-CoA dehydratase: Hacd2 (141533673), Hacd1 (141535131).
  Very-long-chain trans-2,3-dehydroacyl-CoA => Long-chain acyl-CoA. Very-long-chain acyl-CoA + NADP+ <=> Very-long-chain trans-2,3-dehydroacyl-CoA + NADPH + H+ (R10828, EC 1.3.1.93). Catalysed by very-long-chain enoyl-CoA reductase: 141527888.

[Modules complete in this genome]
  Fatty acid elongation in endoplasmic reticulum (M00415)
  Fatty acid elongation in mitochondria (M00085)
